MapMan bin: Protein biosynthesis > organelle machinery > plastidial ribosome > large ribosomal subunit proteome > component psRPL10 or mtRPL10
Species: Cucumis sativus L.
Database: MapMan bin assignment (PLAZA 5.0)
Identifier: 17.7.2.1.8
Parent bin: Protein biosynthesis > organelle machinery > plastidial ribosome > large ribosomal subunit proteome

Genes assigned to this bin (1):
- CsaV3_5G006380
